Organism: Anabaena cylindrica PCC 7122. Proteins placed by automatic annotation (unreviewed entries).

Sub-pathway: phenylpyruvate from prephenate
Step 1 of 1: prephenate dehydratase (EC 4.2.1.51). Genes: pheA (Anacy_2484, K9ZH89)
  prephenate + H(+) = 3-phenylpyruvate + CO2 + H2O [RHEA:21648]

Pathway: L-phenylalanine biosynthesis (amino-acid biosynthesis) in Anabaena cylindrica PCC 7122.
